A KEGG organism pathway
Organism: Sandaracinus amylolyticus (Prokaryotes > Bacteria > Myxococcota > Sandaracinus)
Derived from the reference map by orthology, which does not show that the pathway is active here.

## Reactions
- Selenate => Adenylyl selenate. ATP + Selenate <=> Diphosphate + Adenylyl selenate (R04929, EC 2.7.7.4). Catalysed by sulfate adenylyltransferase subunit 1: DB32_006231; sulfate adenylyltransferase subunit 2: DB32_006232.
- Se-Methyl-L-selenocysteine => Methaneselenol. Se-Methyl-L-selenocysteine + H2O <=> Pyruvate + Ammonia + Methaneselenol (R09366, EC 4.4.1.1). Catalysed by cystathionine gamma-lyase: DB32_000928.
- L-Selenocysteine => L-Selenocystathionine. O-Phosphorylhomoserine + L-Selenocysteine <=> L-Selenocystathionine + Orthophosphate (R04944, EC 2.5.1.48). Catalysed by cystathionine gamma-synthase: DB32_005266.
- Selenohomocysteine => L-Selenomethionine. Selenohomocysteine + 5-Methyltetrahydropteroyltri-L-glutamate <=> L-Selenomethionine + Tetrahydropteroyltri-L-glutamate (R09365, EC 2.1.1.13). Catalysed by 5-methyltetrahydrofolate--homocysteine methyltransferase: DB32_004846; methionine synthase / methylenetetrahydrofolate reductase (NADH): DB32_004362.
- L-Selenomethionine => Methaneselenol. L-Selenomethionine + H2O <=> Methaneselenol + Ammonia + 2-Oxobutanoate (R04770, EC 4.4.1.1, 4.4.1.11). Catalysed by cystathionine gamma-lyase: DB32_000928; methionine-gamma-lyase: DB32_005386.
- L-Selenomethionine => Selenomethionyl-tRNA(Met). ATP + L-Selenomethionine + tRNA(Met) <=> AMP + Diphosphate + Selenomethionyl-tRNA(Met) (R04773, EC 6.1.1.10). Catalysed by methionyl-tRNA synthetase: DB32_003941, DB32_006326.
- L-Selenocysteine => L-Selenocystathionine. O-Succinyl-L-homoserine + L-Selenocysteine <=> L-Selenocystathionine + Succinate (R04946, EC 2.5.1.48). Catalysed by cystathionine gamma-synthase: DB32_005266.
- Selenite => Hydrogen selenide. Hydrogen selenide + 3 NADP+ + 3 H2O <=> Selenite + 3 NADPH + 5 H+ (R03596, EC 1.8.1.9). Catalysed by thioredoxin reductase (NADPH): DB32_000455, DB32_006503.
- Methylselenic acid => Methaneselenol. 2 NADPH + 2 H+ + Methylselenic acid <=> 2 NADP+ + 2 H2O + Methaneselenol (R09372, EC 1.8.1.9). Catalysed by thioredoxin reductase (NADPH): DB32_000455, DB32_006503.

The pathway described above: Selenocompound metabolism - Sandaracinus amylolyticus
KEGG pathway samy00450
Class: Metabolism > Metabolism of other amino acids
